L-methionine biosynthesis via salvage pathway in Xylaria grammica

Class: Amino-acid biosynthesis. Proteins placed by automatic annotation (unreviewed entries).

Sub-pathway: S-methyl-5-thio-alpha-D-ribose 1-phosphate from S-methyl-5'-thioadenosine (phosphorylase route)
Step 1 of 1: S-methyl-5'-thioadenosine phosphorylase (EC 2.4.2.28). Genes: EKO27_g1119 (A0A439DHW0)
  S-methyl-5'-thioadenosine + phosphate = 5-(methylsulfanyl)-alpha-D-ribose 1-phosphate + adenine [RHEA:11852]

Sub-pathway: L-methionine from S-methyl-5-thio-alpha-D-ribose 1-phosphate
Step 1 of 6: S-methyl-5-thioribose-1-phosphate isomerase (EC 5.3.1.23). Genes: MRI1 (EKO27_g5659, A0A439D4V8)
  5-(methylsulfanyl)-alpha-D-ribose 1-phosphate = 5-(methylsulfanyl)-D-ribulose 1-phosphate [RHEA:19989]
Step 2 of 6: methylthioribulose 1-phosphate dehydratase (EC 4.2.1.109). Genes: MDE1 (EKO27_g10459, A0A439CR52)
  5-(methylsulfanyl)-D-ribulose 1-phosphate = 5-methylsulfanyl-2,3-dioxopentyl phosphate + H2O [RHEA:15549]
Step 5 of 6: acireductone dioxygenase (Ni(2+)-requiring) (EC 1.13.11.53); acireductone dioxygenase (Fe(2+)-requiring) (EC 1.13.11.54). Genes: ADI1 (EKO27_g3921, A0A439D9X6)
  1,2-dihydroxy-5-(methylsulfanyl)pent-1-en-3-one + O2 = 3-(methylsulfanyl)propanoate + CO + formate + 2 H(+) [RHEA:14161]
  1,2-dihydroxy-5-(methylsulfanyl)pent-1-en-3-one + O2 = 4-methylsulfanyl-2-oxobutanoate + formate + 2 H(+) [RHEA:24504]
